# Oxidative phosphorylation - Leisingera caerulea
KEGG pathway lcae00190
Organism: Leisingera caerulea (Prokaryotes > Bacteria > Alphaproteobacteria > Leisingera)
Projected from a reference pathway through KEGG orthologs, so not all of it need apply to this organism.
Class: Metabolism > Energy metabolism

## Reactions
  Ubiquinone + NADH + H+ => Ubiquinol + NAD+. Ubiquinone + NADH + H+ + 4 H+ <=> Ubiquinol + NAD+ + 4 H+ (R11945, EC 7.1.1.2). Catalysed by NADH-quinone oxidoreductase subunit A: K3721_11135; NADH-quinone oxidoreductase subunit B: K3721_11130; NADH-quinone oxidoreductase subunit C: K3721_11125.

## Compounds on the reference map, across all species
H2O; ATP; NAD+; NADH; Oxygen; ADP; Orthophosphate; Diphosphate; Succinate; H+; Fumarate; Triphosphate

## Modules complete in this genome
  Cytochrome c oxidase, cbb3-type (M00156)
  NADH:quinone oxidoreductase, prokaryotes (M00144)
  Succinate dehydrogenase, prokaryotes (M00149)
  Cytochrome bc1 complex respiratory unit (M00151)
  Cytochrome c oxidase, prokaryotes (M00155)
  F-type ATPase, prokaryotes and chloroplasts (M00157)
